Organism: Mus musculus (translated from human by orthology)

Regulation collected from pathway and interaction resources:
1. Lhx2 (LIM/homeobox protein Lhx2) induces transcription of [this gene product] [Pavlidis2021; PMID 17350283]

Target: Or10j5
Identifier: Q62007
Protein name: Olfactory receptor 10J5